Organism: Ulvibacter antarcticus. Proteins placed by automatic annotation (unreviewed entries).

Sub-pathway: (S)-3-hydroxy-3-methylglutaryl-CoA from (R)-mevalonate
Step 1 of 1: hydroxymethylglutaryl-CoA reductase (EC 1.1.1.88). Genes: BXY75_0908 (A0A3L9ZID8)
  (R)-mevalonate + 2 NAD(+) + CoA = (3S)-3-hydroxy-3-methylglutaryl-CoA + 2 NADH + 2 H(+) [RHEA:14833]

Pathway: (R)-mevalonate degradation (metabolic intermediate metabolism) in Ulvibacter antarcticus.
